Isopentenyl diphosphate biosynthesis via DXP pathway in Allofranklinella schreckenbergeri

Class: Isoprenoid biosynthesis. Proteins placed by automatic annotation (unreviewed entries).

Sub-pathway: isopentenyl diphosphate from 1-deoxy-D-xylulose 5-phosphate
Step 1 of 6: 1-deoxy-D-xylulose-5-phosphate reductoisomerase (EC 1.1.1.267). Genes: dxr (EBQ25_06100, A0A3M6QBN2)
  2-C-methyl-D-erythritol 4-phosphate + NADP(+) = 1-deoxy-D-xylulose 5-phosphate + NADPH + H(+) [RHEA:13717]
Step 2 of 6: 2-C-methyl-D-erythritol 4-phosphate cytidylyltransferase (EC 2.7.7.60). Genes: ispD (EBQ25_09195, A0A3M6Q776)
  2-C-methyl-D-erythritol 4-phosphate + CTP + H(+) = 4-CDP-2-C-methyl-D-erythritol + diphosphate [RHEA:13429]
Step 3 of 6: 4-(cytidine 5'-diphospho)-2-C-methyl-D-erythritol kinase (EC 2.7.1.148). Genes: ispE (EBQ25_11745, A0A3M6PXP3)
  4-CDP-2-C-methyl-D-erythritol + ATP = 4-CDP-2-C-methyl-D-erythritol 2-phosphate + ADP + H(+) [RHEA:18437]
Step 4 of 6: 2-C-methyl-D-erythritol 2,4-cyclodiphosphate synthase (EC 4.6.1.12). Genes: ispF (EBQ25_09200, A0A3M6Q7Q2)
  4-CDP-2-C-methyl-D-erythritol 2-phosphate = 2-C-methyl-D-erythritol 2,4-cyclic diphosphate + CMP [RHEA:23864]
Step 5 of 6: (E)-4-hydroxy-3-methylbut-2-enyl-diphosphate synthase (flavodoxin) (EC 1.17.7.3). Genes: ispG (EBQ25_08085, A0A3M6Q7E5)
  (2E)-4-hydroxy-3-methylbut-2-enyl diphosphate + oxidized [flavodoxin] + H2O + 2 H(+) = 2-C-methyl-D-erythritol 2,4-cyclic diphosphate + reduced [flavodoxin] [RHEA:43604]
Step 6 of 6: 4-hydroxy-3-methylbut-2-enyl diphosphate reductase (EC 1.17.7.4). Genes: ispH (EBQ25_05700, A0A3M6Q3U8)
  isopentenyl diphosphate + 2 oxidized [2Fe-2S]-[ferredoxin] + H2O = (2E)-4-hydroxy-3-methylbut-2-enyl diphosphate + 2 reduced [2Fe-2S]-[ferredoxin] + 2 H(+) [RHEA:24488]
  dimethylallyl diphosphate + 2 oxidized [2Fe-2S]-[ferredoxin] + H2O = (2E)-4-hydroxy-3-methylbut-2-enyl diphosphate + 2 reduced [2Fe-2S]-[ferredoxin] + 2 H(+) [RHEA:24825]
